Thiamine diphosphate biosynthesis in Streptococcus danieliae

Class: Cofactor biosynthesis. Proteins placed by automatic annotation (unreviewed entries).

Member: tRNA uracil 4-sulfurtransferase (EC 2.8.1.4). Genes: thiI (HZY93_07160, A0A7Z0M715)
  [ThiI sulfur-carrier protein]-S-sulfanyl-L-cysteine + a uridine in tRNA + 2 reduced [2Fe-2S]-[ferredoxin] + ATP + H(+) = [ThiI sulfur-carrier protein]-L-cysteine + a 4-thiouridine in tRNA + 2 oxidized [2Fe-2S]-[ferredoxin] + AMP + diphosphate [RHEA:24176]
  [ThiS sulfur-carrier protein]-C-terminal Gly-Gly-AMP + S-sulfanyl-L-cysteinyl-[cysteine desulfurase] + AH2 = [ThiS sulfur-carrier protein]-C-terminal-Gly-aminoethanethioate + L-cysteinyl-[cysteine desulfurase] + A + AMP + 2 H(+) [RHEA:43340]
